Organism: Pseudarthrobacter psychrotolerans. Proteins placed by automatic annotation (unreviewed entries).

Member: beta-ketoacyl-[acyl-carrier-protein] synthase III (EC 2.3.1.180). Genes: fabH (GU243_06365, A0A6P1NIM3)
  malonyl-[ACP] + acetyl-CoA + H(+) = 3-oxobutanoyl-[ACP] + CO2 + CoA [RHEA:12080]
Member: beta-ketoacyl-[acyl-carrier-protein] synthase I (EC 2.3.1.41); beta-ketoacyl-[acyl-carrier-protein] synthase II (EC 2.3.1.179). Genes: GU243_06375 (A0A6P1NRP1)
  a fatty acyl-[ACP] + malonyl-[ACP] + H(+) = a 3-oxoacyl-[ACP] + holo-[ACP] + CO2 [RHEA:22836]
  (9Z)-hexadecenoyl-[ACP] + malonyl-[ACP] + H(+) = 3-oxo-(11Z)-octadecenoyl-[ACP] + holo-[ACP] + CO2 [RHEA:55040]
Other members. Genes: acpP (GU243_06370, A0A6P1NLS3)

Pathway: fatty acid biosynthesis (lipid metabolism) in Pseudarthrobacter psychrotolerans.
